Organism: Hordeum vulgare
Source: MapMan bin assignment (PLAZA 5.0)

Genes assigned to this bin (1):
- Horvu_MOREX_1H01G438400

MapMan bin: Multi-process regulation > calcium-dependent signalling > calcium sensor and kinase (CCaMK)
Identifier: 27.7.5
Parent bin: Multi-process regulation > calcium-dependent signalling
